Polypeptide chain elongation in Breznakiella homolactica

Class: Protein biosynthesis. Proteins placed by automatic annotation (unreviewed entries).

Other members. Genes: efp (JFL75_08090, A0A7T8BD39)
